# Homologous recombination - Mycolicibacter virginiensis
KEGG pathway mvm03440
Organism: Mycolicibacter virginiensis (Prokaryotes > Bacteria > Actinomycetota > Mycolicibacter)
The steps and any description are KEGG's general ones. This genome's genes are matched to them by orthology.
Class: Genetic Information Processing > Replication and repair

Homologous recombination (HR) is essential for the accurate repair of DNA double-strand breaks (DSBs), potentially lethal lesions. HR takes place in the late S-G2 phase of the cell cycle and involves the generation of a single-stranded region of DNA, followed by strand invasion, formation of a Holliday junction, DNA synthesis using the intact strand as a template, branch migration and resolution. It is investigated that RecA/Rad51 family proteins play a central role. The breast cancer susceptibility protein Brca2 and the RecQ helicase BLM (Bloom syndrome mutated) are tumor suppressors that maintain genome integrity, at least in part, through HR.

[Genes]
  MJO54_23270: single-stranded DNA-binding protein [K03111]
  MJO54_07840: single-stranded DNA-binding protein [K03111]
  recF (MJO54_00015): DNA replication/repair protein RecF [K03629]
  recO (MJO54_08655): DNA repair protein RecO [K03584]
  recR (MJO54_21850): recombination mediator RecR [K06187]
  recA (MJO54_14205): recombinase RecA [K03553]
  polA (MJO54_10280): DNA polymerase I [K02335; EC 2.7.7.7]
  ruvA (MJO54_13210): Holliday junction branch migration protein RuvA [K03550]
  ruvB (MJO54_13205): Holliday junction branch migration DNA helicase RuvB [K03551; EC 5.6.2.4]
  ruvC (MJO54_13215): crossover junction endodeoxyribonuclease RuvC [K01159; EC 3.1.21.10]
  recG (MJO54_15270): ATP-dependent DNA helicase RecG [K03655; EC 5.6.2.4]
  recB (MJO54_03585): exodeoxyribonuclease V subunit beta [K03582; EC 3.1.11.5]
  recC (MJO54_03590): exodeoxyribonuclease V subunit gamma [K03583; EC 3.1.11.5]
  recD (MJO54_03580): exodeoxyribonuclease V subunit alpha [K03581; EC 3.1.11.5]
  dnaE (MJO54_12220): DNA polymerase III subunit alpha [K02337; EC 2.7.7.7]
  dnaN (MJO54_00010): DNA polymerase III subunit beta [K02338; EC 2.7.7.7]
  MJO54_21885: DNA polymerase III subunits gamma/tau [K02343; EC 2.7.7.7]
  holA (MJO54_08295): DNA polymerase III subunit delta [K02340; EC 2.7.7.7]
  MJO54_21385: DNA polymerase III subunit delta' [K02341; EC 2.7.7.7]
  MJO54_21805: DEDDh family exonuclease [K02342; EC 2.7.7.7]
  MJO54_09280: exonuclease domain-containing protein [K02342; EC 2.7.7.7]
  MJO54_12815: primosomal protein N' [K04066; EC 5.6.2.4]
